Lipoprotein biosynthesis (signal peptide cleavage) in Chitinibacter fontanus

Class: Protein modification. Proteins placed by automatic annotation (unreviewed entries).

Other members. Genes: lspA (HZU75_16165, A0A7D5ZN16)
